5-phospho-alpha-D-ribose 1-diphosphate biosynthesis in Mycobacterium lacus

Class: Metabolic intermediate biosynthesis. Proteins placed by automatic annotation (unreviewed entries).

Sub-pathway: 5-phospho-alpha-D-ribose 1-diphosphate from D-ribose 5-phosphate (route I)
Step 1 of 1: ribose-phosphate diphosphokinase (EC 2.7.6.1). Genes: prs (MLAC_31360, A0A1X1XPI4)
  D-ribose 5-phosphate + ATP = 5-phospho-alpha-D-ribose 1-diphosphate + AMP + H(+) [RHEA:15609]
